Cysteine and methionine metabolism - Corynebacterium durum
KEGG pathway cdur00270
Organism: Corynebacterium durum (Prokaryotes > Bacteria > Actinomycetota > Corynebacterium)
Genes are placed on KEGG's reference pathway by orthology. The organism may not use every step.
Class: Metabolism > Amino acid metabolism

[Methionine biosynthesis, aspartate => homoserine => methionine (module M00017, complete in this genome)]
1. L-Aspartate => 4-Phospho-L-aspartate. ATP + L-Aspartate <=> ADP + 4-Phospho-L-aspartate (R00480, EC 2.7.2.4). Catalysed by aspartate kinase: lysC (CDUR_00940).
2. 4-Phospho-L-aspartate => L-Aspartate 4-semialdehyde. L-Aspartate 4-semialdehyde + Orthophosphate + NADP+ <=> 4-Phospho-L-aspartate + NADPH + H+ (R02291, EC 1.2.1.11). Catalysed by aspartate-semialdehyde dehydrogenase: asd (CDUR_00945).
3. L-Aspartate 4-semialdehyde <=> L-Homoserine. L-Homoserine + NAD+ <=> L-Aspartate 4-semialdehyde + NADH + H+ (R01773, EC 1.1.1.3). Catalysed by homoserine dehydrogenase: hom (CDUR_05090). Alternatively: L-Homoserine + NADP+ <=> L-Aspartate 4-semialdehyde + NADPH + H+ (R01775, EC 1.1.1.3). Catalysed by homoserine dehydrogenase: hom.
4. L-Homoserine <=> O-Succinyl-L-homoserine. Succinyl-CoA + L-Homoserine <=> CoA + O-Succinyl-L-homoserine (R01777, EC 2.3.1.46). Catalysed by homoserine O-acetyltransferase/O-succinyltransferase: metX (CDUR_02555).
5. O-Succinyl-L-homoserine => L-Cystathionine. O-Succinyl-L-homoserine + L-Cysteine <=> L-Cystathionine + Succinate (R03260, EC 2.5.1.48). Catalysed by cystathionine gamma-synthase: metB (CDUR_10450).
6. From the product of step 3: L-Homoserine => O-Phospho-L-homoserine. ATP + L-Homoserine <=> ADP + O-Phospho-L-homoserine (R01771, EC 2.7.1.39). Catalysed by homoserine kinase: thrB (CDUR_05095).
7. O-Phospho-L-homoserine => L-Cystathionine. Reaction R13363. No gene is listed for this step.
8. L-Cystathionine => L-Homocysteine. L-Cystathionine + H2O <=> L-Homocysteine + Ammonia + Pyruvate (R01286, EC 4.4.1.13). Catalysed by cysteine-S-conjugate beta-lyase: patB (CDUR_09935).
9. L-Homocysteine => L-Methionine. 5-Methyltetrahydrofolate + L-Homocysteine <=> Tetrahydrofolate + L-Methionine (R00946, EC 2.1.1.13). Catalysed by 5-methyltetrahydrofolate--homocysteine methyltransferase: metH (CDUR_06605).

[Cysteine biosynthesis, serine => cysteine (module M00021, complete in this genome)]
1. L-Serine <=> O-Acetyl-L-serine. L-Serine + Acetyl-CoA <=> O-Acetyl-L-serine + CoA (R00586, EC 2.3.1.30). Catalysed by serine O-acetyltransferase: cysE (CDUR_11130).
2. O-Acetyl-L-serine + Hydrogen sulfide => L-Cysteine. O-Acetyl-L-serine + Hydrogen sulfide <=> L-Cysteine + Acetate (R00897, EC 2.5.1.47). Catalysed by cysteine synthase: cysK1 (CDUR_11125).

[Methionine degradation (module M00035, partly present)]
1. L-Methionine => S-Adenosyl-L-methionine. Orthophosphate + Diphosphate + S-Adenosyl-L-methionine <=> ATP + L-Methionine + H2O (R00177, EC 2.5.1.6). Catalysed by S-adenosylmethionine synthetase: metK (CDUR_07105).
2. S-Adenosyl-L-methionine => S-Adenosyl-L-homocysteine. S-Adenosyl-L-methionine + DNA cytosine <=> S-Adenosyl-L-homocysteine + 5-Methylcytosine in DNA (R04858, EC 2.1.1.37). Catalysed by DNA (cytosine-5)-methyltransferase 1: aplIM (CDUR_00435), hhaIM (CDUR_03460).
3. S-Adenosyl-L-homocysteine => L-Homocysteine. S-Adenosyl-L-homocysteine + H2O <=> Adenosine + L-Homocysteine (R00192, EC 3.13.2.1). Catalysed by adenosylhomocysteinase: ahcY (CDUR_03040).
4. L-Serine + L-Homocysteine => L-Cystathionine. Reaction R01290. No gene is listed for this step.

[Further reactions]
- S-Adenosylmethioninamine => 5'-Methylthioadenosine. S-Adenosylmethioninamine + Putrescine <=> 5'-Methylthioadenosine + Spermidine (R01920, EC 2.5.1.16). Catalysed by spermidine synthase: speE (CDUR_02700).
- 5'-Methylthioadenosine => 5-Methylthio-D-ribose. 5'-Methylthioadenosine + H2O <=> Adenine + 5-Methylthio-D-ribose (R01401, EC 3.2.2.9). Catalysed by adenosylhomocysteine nucleosidase: mtnN (CDUR_12340).
- 5'-Methylthioadenosine => S-Methyl-5-thio-D-ribose 1-phosphate. 5'-Methylthioadenosine + Orthophosphate <=> Adenine + S-Methyl-5-thio-D-ribose 1-phosphate (R01402, EC 2.4.2.28). Catalysed by purine-nucleoside/S-methyl-5'-thioadenosine phosphorylase / adenosine deaminase: yfiH (CDUR_09030).
- S-Adenosyl-L-homocysteine => S-Ribosyl-L-homocysteine. S-Adenosyl-L-homocysteine + H2O <=> S-Ribosyl-L-homocysteine + Adenine (R00194, EC 3.2.2.9). Catalysed by adenosylhomocysteine nucleosidase: mtnN.
- Methanethiol => L-Methionine. O-Acetyl-L-homoserine + Methanethiol <=> L-Methionine + Acetate (R00651, EC 2.5.1.49). Catalysed by O-acetylhomoserine (thiol)-lyase: metZ (CDUR_02590).
- L-Homoserine => O-Acetyl-L-homoserine. Acetyl-CoA + L-Homoserine <=> CoA + O-Acetyl-L-homoserine (R01776, EC 2.3.1.31). Catalysed by homoserine O-acetyltransferase/O-succinyltransferase: metX.
- O-Acetyl-L-homoserine => L-Homocysteine. O-Acetyl-L-homoserine + Hydrogen sulfide <=> L-Homocysteine + Acetate (R01287, EC 2.5.1.49). Catalysed by O-acetylhomoserine (thiol)-lyase: metZ.
- O-Acetyl-L-homoserine => L-Homocysteine. O-Acetyl-L-homoserine + Thiosulfate + Thioredoxin + H+ <=> L-Homocysteine + Sulfite + Thioredoxin disulfide + Acetate (R02026). Catalysed by cystathionine gamma-synthase: metB; O-acetylhomoserine (thiol)-lyase: metZ.
- O-Acetyl-L-homoserine => L-Cystathionine. O-Acetyl-L-homoserine + L-Cysteine <=> L-Cystathionine + Acetate (R03217, EC 2.5.1.48). Catalysed by cystathionine gamma-synthase: metB.
- O-Succinyl-L-homoserine => 2-Oxobutanoate. O-Succinyl-L-homoserine + H2O <=> 2-Oxobutanoate + Succinate + Ammonia (R00999, EC 2.5.1.48). Catalysed by cystathionine gamma-synthase: metB.
- 2-Oxobutanoate <=> (S)-2-Aminobutanoate. (S)-2-Aminobutanoate + 2-Oxoglutarate <=> 2-Oxobutanoate + L-Glutamate (R10991, EC 2.6.1.42). Catalysed by branched-chain amino acid aminotransferase: ilvE (CDUR_09265).
- O-Succinyl-L-homoserine => L-Homocysteine. O-Succinyl-L-homoserine + Hydrogen sulfide <=> L-Homocysteine + Succinate (R01288, EC 2.5.1.48). Catalysed by cystathionine gamma-synthase: metB.
- L-Cysteine <=> Pyruvate. L-Cysteine + H2O <=> Hydrogen sulfide + Pyruvate + Ammonia (R00782, EC 4.4.1.13). Catalysed by cysteine-S-conjugate beta-lyase: patB.
- Mercaptopyruvate => 3-Mercaptolactate. 3-Mercaptolactate + NAD+ <=> Mercaptopyruvate + NADH + H+ (R03104, EC 1.1.1.27). Catalysed by L-lactate dehydrogenase: ldhA (CDUR_12665).
- Mercaptopyruvate => Pyruvate. Mercaptopyruvate + Thioredoxin <=> Hydrogen sulfide + Pyruvate + Thioredoxin disulfide (R03105, EC 2.8.1.2). Catalysed by thiosulfate/3-mercaptopyruvate sulfurtransferase: sseA1 (CDUR_02790), sseA2 (CDUR_06195), sseA3 (CDUR_12175).
- L-Cystine => Thiocysteine. L-Cystine + H2O <=> Pyruvate + Ammonia + Thiocysteine (R02408, EC 4.4.1.13). Catalysed by cysteine-S-conjugate beta-lyase: patB.
- O-Phospho-L-serine <=> 3-Phosphonooxypyruvate. O-Phospho-L-serine + 2-Oxoglutarate <=> 3-Phosphonooxypyruvate + L-Glutamate (R04173, EC 2.6.1.52). Catalysed by phosphoserine aminotransferase: serC (CDUR_03750).
- 3-Phosphonooxypyruvate <=> 3-Phospho-D-glycerate. 3-Phospho-D-glycerate + NAD+ <=> 3-Phosphonooxypyruvate + NADH + H+ (R01513, EC 1.1.1.95). Catalysed by D-3-phosphoglycerate dehydrogenase / 2-oxoglutarate reductase: serA (CDUR_05550).
- O-Phospho-L-serine => L-Cysteine. O-Phospho-L-serine + Hydrogen sulfide <=> L-Cysteine + Orthophosphate (R07274, EC 2.5.1.47). Catalysed by cysteine synthase: cysK1.
- (2R)-3-Sulfolactate <=> 3-Sulfopyruvate. (2R)-3-Sulfolactate + NAD+ <=> 3-Sulfopyruvate + NADH + H+ (R07136, EC 1.1.1.37). Catalysed by malate dehydrogenase: mdh (CDUR_10300).

[Modules complete in this genome]
- Cysteine biosynthesis, serine => cysteine (M00021)
- Methionine biosynthesis, aspartate => homoserine => methionine (M00017)
